KBase model GCF_000253055.1: Pentose phosphate pathway
Organism: Thermoproteus tenax Kra 1
13 reactions and 10 genes.
The model file names no subsystems; reactions are grouped by the subsystem or pathway that their identifiers have in BiGG, VMH, KEGG or MetaCyc, so a group may be only a fragment of its pathway.

reaction | equation | compartment | EC | gene rule | PMID
D-gluconate hydro-lyase (2-dehydro-3-deoxy-D-gluconate-forming) | GLCN → H2O + 2-keto-3-deoxygluconate | cytosol | 4.2.1.140, 4.2.1.39 | TTX_RS05570 | -
ATP:2-dehydro-3-deoxy-D-gluconate 6-phosphotransferase | ATP + 2-keto-3-deoxygluconate ⇌ ADP + H+ + 2-Keto-3-deoxy-6-phosphogluconate | cytosol | 2.7.1.178, 2.7.1.45 | kdgK | -
beta-D-Glucose:NAD+ 1-oxoreductase | NAD + beta-D-Glucose ⇌ NADH + H+ + Gluconolactone | cytosol | 1.1.1.118, 1.1.1.47 | TTX_RS01675 | -
beta-D-Glucose:NADP+ 1-oxoreductase | NADP + beta-D-Glucose ⇌ NADPH + H+ + Gluconolactone | cytosol | 1.1.1.119, 1.1.1.47 | TTX_RS01675 | -
ATP:D-ribose 5-phosphotransferase | ATP + D-Ribose ⇌ ADP + H+ + ribose-5-phosphate | cytosol | 2.7.1.15 | TTX_RS09090 | -
D-ribose-5-phosphate aldose-ketose-isomerase | ribose-5-phosphate ⇌ D-Ribulose5-phosphate | cytosol | 5.3.1.6 | rpiA | -
D-arabino-hex-3-ulose-6-phosphate formaldehyde-lyase (D-ribulose-5-phosphate-forming) | Formaldehyde + D-Ribulose5-phosphate ⇌ D-arabino-6-Phospho-hex-3-ulose | cytosol | 4.1.2.43 | TTX_RS07305 | -
ATP:D-ribose-5-phosphate diphosphotransferase | ATP + ribose-5-phosphate ⇌ AMP + H+ + PRPP | cytosol | 2.7.6.1 | prs | -
Sedoheptulose-7-phosphate:D-glyceraldehyde-3-phosphate glycolaldehyde transferase | Glyceraldehyde3-phosphate + Sedoheptulose7-phosphate ⇌ ribose-5-phosphate + D-Xylulose5-phosphate | cytosol | 2.2.1.1 | TTX_RS08470 or TTX_RS08475 | -
D-Ribulose-5-phosphate 3-epimerase | D-Xylulose5-phosphate → D-Ribulose5-phosphate | cytosol | 5.1.3.1 | - | -
2-deoxy-D-ribose-5-phosphate acetaldehyde-lyase (D-glyceraldehyde-3-phosphate-forming) | deoxyribose-5-phosphate ⇌ Acetaldehyde + Glyceraldehyde3-phosphate | cytosol | 4.1.2.4 | deoC | -
Deoxyribokinase | ADP + H+ + deoxyribose-5-phosphate ⇌ ATP + Thyminose | cytosol | 2.7.1.15 | TTX_RS09090 | -
2-Deoxy-D-ribose 1-phosphate 1,5-phosphomutase | deoxyribose-5-phosphate → deoxyribose-1-phosphate | cytosol | 5.4.2.7 | - | -

Genes: TTX_RS05570, TTX_RS01675, rpiA, TTX_RS09090, kdgK, TTX_RS07305, deoC, prs, TTX_RS08470, TTX_RS08475